# RNA biosynthesis > organelle machinery > RNA polymerase activities > plastid-encoded RNA polymerase (PEP) complex > regulatory co-factor components

Organism: Miscanthus sinensis
Source: MapMan bin assignment (PLAZA 5.0)

RNA biosynthesis > organelle machinery > RNA polymerase activities > plastid-encoded RNA polymerase (PEP) complex > regulatory co-factor components > component TAC5 (3):
- Misin07G385600
- Misin11G142100
- Misin12G147400

RNA biosynthesis > organelle machinery > RNA polymerase activities > plastid-encoded RNA polymerase (PEP) complex > regulatory co-factor components > FSD2-interacting component PRDA1 (3):
- Misin02G009600
- Misin09G113600
- Misin09G113700

RNA biosynthesis > organelle machinery > RNA polymerase activities > plastid-encoded RNA polymerase (PEP) complex > regulatory co-factor components > component TAC7 (2):
- Misin06G244600
- Misin05G261600

RNA biosynthesis > organelle machinery > RNA polymerase activities > plastid-encoded RNA polymerase (PEP) complex > regulatory co-factor components > component TAC9 (1):
Misin06G402300

RNA biosynthesis > organelle machinery > RNA polymerase activities > plastid-encoded RNA polymerase (PEP) complex > regulatory co-factor components > component TAC13 (2):
- Misin01G022900
- Misin02G017500

RNA biosynthesis > organelle machinery > RNA polymerase activities > plastid-encoded RNA polymerase (PEP) complex > regulatory co-factor components > component TAC16 (1):
- Misin17G117000

RNA biosynthesis > organelle machinery > RNA polymerase activities > plastid-encoded RNA polymerase (PEP) complex > regulatory co-factor components > component TAC17 (3):
Misin08G314700, Misin11G175700, Misin12G223400

RNA biosynthesis > organelle machinery > RNA polymerase activities > plastid-encoded RNA polymerase (PEP) complex > regulatory co-factor components > component TAC18 (2):
- Misin01G264600
- Misin02G255200

RNA biosynthesis > organelle machinery > RNA polymerase activities > plastid-encoded RNA polymerase (PEP) complex > regulatory co-factor components > component PRIN2 (2):
MisinT356500 Misin03G158900

Identifier: 15.6.1.2.3
Parent bin: RNA biosynthesis > organelle machinery > RNA polymerase activities > plastid-encoded RNA polymerase (PEP) complex
Child terms with annotated genes: RNA biosynthesis > organelle machinery > RNA polymerase activities > plastid-encoded RNA polymerase (PEP) complex > regulatory co-factor components > component TAC5 (3); RNA biosynthesis > organelle machinery > RNA polymerase activities > plastid-encoded RNA polymerase (PEP) complex > regulatory co-factor components > FSD2-interacting component PRDA1 (3); RNA biosynthesis > organelle machinery > RNA polymerase activities > plastid-encoded RNA polymerase (PEP) complex > regulatory co-factor components > component TAC7 (2); RNA biosynthesis > organelle machinery > RNA polymerase activities > plastid-encoded RNA polymerase (PEP) complex > regulatory co-factor components > component TAC9 (1); RNA biosynthesis > organelle machinery > RNA polymerase activities > plastid-encoded RNA polymerase (PEP) complex > regulatory co-factor components > component TAC13 (2); RNA biosynthesis > organelle machinery > RNA polymerase activities > plastid-encoded RNA polymerase (PEP) complex > regulatory co-factor components > component TAC16 (1); RNA biosynthesis > organelle machinery > RNA polymerase activities > plastid-encoded RNA polymerase (PEP) complex > regulatory co-factor components > component TAC17 (3); RNA biosynthesis > organelle machinery > RNA polymerase activities > plastid-encoded RNA polymerase (PEP) complex > regulatory co-factor components > component TAC18 (2); RNA biosynthesis > organelle machinery > RNA polymerase activities > plastid-encoded RNA polymerase (PEP) complex > regulatory co-factor components > component PRIN2 (2)
